One subsystem of EMBL GEMs Salimicrobium jeotgali MJ3, a genome-scale metabolic model of Salimicrobium jeotgali MJ3: 7 reactions and 9 genes.
The model file names no subsystems; reactions are grouped by the subsystem or pathway that their identifiers have in BiGG, VMH, KEGG or MetaCyc, so a group may be only a fragment of its pathway.

1. Acetate kinase, EC 2.7.2.15
   Acetate + ATP <=> Acetyl phosphate + ADP  (cytosol)
   Genes: WP_008591462.1

2. Phosphotransacetylase, EC 2.3.1.8
   Acetyl-CoA + Phosphate <=> Acetyl phosphate + Coenzyme A  (cytosol)
   Genes: WP_008591534.1

3. Acetyl-CoA synthetase, EC 6.2.1.1
   Acetate + ATP + Coenzyme A => Acetyl-CoA + AMP + Diphosphate  (cytosol)
   Genes: WP_008590227.1 or WP_008592402.1 or (WP_008588440.1 and WP_008590227.1)

4. Succinyl-CoA:acetate CoA transferase, EC 2.8.3.18
   Acetate + Succinyl-CoA <=> Acetyl-CoA + Succinate  (cytosol)
   Genes: WP_040609312.1

5. Aldose reductase (acetol)
   Acetol + H+ + Nicotinamide adenine dinucleotide phosphate - reduced => (S)-Propane-1,2-diol + Nicotinamide adenine dinucleotide phosphate  (cytosol)

6. Alcohol dehydrogenase  reverse rxn  acetaldehyde   ethanol, EC 1.1.1.71
   Acetaldehyde + H+ + Nicotinamide adenine dinucleotide - reduced => Ethanol + Nicotinamide adenine dinucleotide  (cytosol)
   Genes: WP_008588324.1

7. Alcohol dehydrogenase (ethanol), EC 1.1.1.71
   Ethanol + Nicotinamide adenine dinucleotide <=> Acetaldehyde + H+ + Nicotinamide adenine dinucleotide - reduced  (cytosol)
   Genes: WP_008586904.1 or WP_008587639.1 or WP_008588324.1

Genes: WP_008591462.1, WP_008590227.1, WP_008592402.1, WP_008588440.1, WP_008588324.1, WP_008586904.1, WP_008587639.1, WP_008591534.1, WP_040609312.1

Subsystem: Pyruvate metabolism